MapMan bin: Protein biosynthesis > ribosome biogenesis > large ribosomal subunit (LSU) > LSU proteome > component RPL7a
Species: Brachypodium distachyon
Database: MapMan bin assignment (PLAZA 5.0)
Identifier: 17.1.2.1.6
Parent bin: Protein biosynthesis > ribosome biogenesis > large ribosomal subunit (LSU) > LSU proteome

Genes assigned to this bin (2):
- LOC100844931 (60S ribosomal protein L7a-1)
- LOC100845456 (60S ribosomal protein L7a-1)
